Organism: Spirodela polyrhiza
Source: MapMan bin assignment (PLAZA 5.0)

Genes assigned to this bin (2):
- Spipo29G0003000
- Spipo3G0026900

MapMan bin: Protein modification > cysteine disulfide formation > endoplasmic reticulum > protein disulfide isomerase (PDI-S)
Identifier: 18.12.1.6
Parent bin: Protein modification > cysteine disulfide formation > endoplasmic reticulum
